Organism: Cecembia lonarensis LW9. Proteins placed by automatic annotation (unreviewed entries).

Sub-pathway: FAD from FMN
Step 1 of 1: FAD synthase (EC 2.7.7.2); riboflavin kinase (EC 2.7.1.26). Genes: ribF (B879_00685, K1L2V8)
  FMN + ATP + H(+) = FAD + diphosphate [RHEA:17237]
  riboflavin + ATP = FMN + ADP + H(+) [RHEA:14357]

Pathway: FAD biosynthesis (cofactor biosynthesis) in Cecembia lonarensis LW9.
